L-histidine biosynthesis in Rugamonas rubra

Class: Amino-acid biosynthesis. Proteins placed by automatic annotation (unreviewed entries).

Sub-pathway: L-histidine from 5-phospho-alpha-D-ribose 1-diphosphate
Step 1 of 9: ATP phosphoribosyltransferase (EC 2.4.2.17). Genes: hisG (SAMN02982985_03802, A0A1I4Q8P6)
  1-(5-phospho-beta-D-ribosyl)-ATP + diphosphate = 5-phospho-alpha-D-ribose 1-diphosphate + ATP [RHEA:18473]
Step 2 of 9: phosphoribosyl-ATP diphosphatase (EC 3.6.1.31). Genes: hisE (SAMN02982985_03811, A0A1I4Q802)
  1-(5-phospho-beta-D-ribosyl)-ATP + H2O = 1-(5-phospho-beta-D-ribosyl)-5'-AMP + diphosphate + H(+) [RHEA:22828]
Step 3 of 9: phosphoribosyl-AMP cyclohydrolase (EC 3.5.4.19); phosphoribosyl-ATP diphosphatase (EC 3.6.1.31). Genes: hisI (SAMN02982985_03810, A0A1I4Q807)
  1-(5-phospho-beta-D-ribosyl)-5'-AMP + H2O = 1-(5-phospho-beta-D-ribosyl)-5-[(5-phospho-beta-D-ribosylamino)methylideneamino]imidazole-4-carboxamide [RHEA:20049]
  1-(5-phospho-beta-D-ribosyl)-ATP + H2O = 1-(5-phospho-beta-D-ribosyl)-5'-AMP + diphosphate + H(+) [RHEA:22828]
Step 4 of 9: 1-(5-phosphoribosyl)-5-[(5-phosphoribosylamino)methylideneamino]imidazole-4-carboxamide isomerase (EC 5.3.1.16). Genes: hisA (SAMN02982985_03808, A0A1I4Q8Z5)
  1-(5-phospho-beta-D-ribosyl)-5-[(5-phospho-beta-D-ribosylamino)methylideneamino]imidazole-4-carboxamide = 5-[(5-phospho-1-deoxy-D-ribulos-1-ylimino)methylamino]-1-(5-phospho-beta-D-ribosyl)imidazole-4-carboxamide [RHEA:15469]
Step 5 of 9: imidazole glycerol-phosphate synthase (EC 4.3.2.10). Genes: hisF (SAMN02982985_03809, A0A1I4Q988)
  5-[(5-phospho-1-deoxy-D-ribulos-1-ylimino)methylamino]-1-(5-phospho-beta-D-ribosyl)imidazole-4-carboxamide + L-glutamine = D-erythro-1-(imidazol-4-yl)glycerol 3-phosphate + 5-amino-1-(5-phospho-beta-D-ribosyl)imidazole-4-carboxamide + L-glutamate + H(+) [RHEA:24793]
Step 5 of 9: imidazole glycerol-phosphate synthase (EC 4.3.2.10); glutaminase (EC 3.5.1.2). Genes: hisH (SAMN02982985_03807, A0A1I4Q7Q7)
  5-[(5-phospho-1-deoxy-D-ribulos-1-ylimino)methylamino]-1-(5-phospho-beta-D-ribosyl)imidazole-4-carboxamide + L-glutamine = D-erythro-1-(imidazol-4-yl)glycerol 3-phosphate + 5-amino-1-(5-phospho-beta-D-ribosyl)imidazole-4-carboxamide + L-glutamate + H(+) [RHEA:24793]
  L-glutamine + H2O = L-glutamate + NH4(+) [RHEA:15889]
Step 6 of 9: imidazoleglycerol-phosphate dehydratase (EC 4.2.1.19). Genes: hisB (SAMN02982985_03806, A0A1I4Q7Q4)
  D-erythro-1-(imidazol-4-yl)glycerol 3-phosphate = 3-(imidazol-4-yl)-2-oxopropyl phosphate + H2O [RHEA:11040]
Step 7 of 9: histidinol-phosphate transaminase (EC 2.6.1.9). Genes: hisC (SAMN02982985_03805, A0A1I4Q7T3), hisC (SAMN02982985_04551, A0A1I4RZV9)
  L-histidinol phosphate + 2-oxoglutarate = 3-(imidazol-4-yl)-2-oxopropyl phosphate + L-glutamate [RHEA:23744]
Step 9 of 9: histidinol dehydrogenase (EC 1.1.1.23). Genes: hisD (SAMN02982985_03803, A0A1I4Q8S0)
  L-histidinol + 2 NAD(+) + H2O = L-histidine + 2 NADH + 3 H(+) [RHEA:20641]

Not placed at a step:
Other members. Genes: hisZ (SAMN02982985_03997, A0A1I4QQE3)
